# DNA damage response > nucleotide excision repair (NER) > global genome nucleotide excision repair (GG-NER)

Organism: Sorghum bicolor
Source: MapMan bin assignment (PLAZA 5.0)

DNA damage response > nucleotide excision repair (NER) > global genome nucleotide excision repair (GG-NER) > multifunctional centrin (CEN1/2) (1):
LOC110432182

DNA damage response > nucleotide excision repair (NER) > global genome nucleotide excision repair (GG-NER) > DNA repair protein (XPC) (1):
- LOC8075387 (DNA repair protein RAD4)

DNA damage response > nucleotide excision repair (NER) > global genome nucleotide excision repair (GG-NER) > UV-damaged DNA-binding protein (UV-DDB) heterodimer (2):
- LOC8066563 (DNA damage-binding protein 1)
- LOC8060824 (DNA damage-binding protein 2)

Identifier: 14.6.1
Parent bin: DNA damage response > nucleotide excision repair (NER)
Child terms with annotated genes: DNA damage response > nucleotide excision repair (NER) > global genome nucleotide excision repair (GG-NER) > multifunctional centrin (CEN1/2) (1); DNA damage response > nucleotide excision repair (NER) > global genome nucleotide excision repair (GG-NER) > DNA repair protein (XPC) (1); DNA damage response > nucleotide excision repair (NER) > global genome nucleotide excision repair (GG-NER) > UV-damaged DNA-binding protein (UV-DDB) heterodimer (2)
